One subsystem of EMBL GEMs Bacillus halosaccharovorans DSM 25387, a genome-scale metabolic model of Bacillus halosaccharovorans DSM 25387: 6 reactions and 4 genes.
The model file names no subsystems; reactions are grouped by the subsystem or pathway that their identifiers have in BiGG, VMH, KEGG or MetaCyc, so a group may be only a fragment of its pathway.

1. Alpha-glucuronidase, de-branching xylan
   H2O + Xylan (4 backbone units, 1 glcur side chain) ⇌ D-Glucuronate + Xylotetraose  (cytosol)
   Genes: WP_078435303.1

2. Exo-xylosidase
   3 H2O + Xylotetraose ⇌ 4 D-Xylose  (cytosol)
   Genes: WP_078431904.1 or WP_078434863.1

3. Exo-xylosidase
   2 H2O + Xylotriose ⇌ 3 D-Xylose  (cytosol)
   Genes: WP_078431904.1 or WP_078434863.1

4. Exo-xylosidase
   H2O + Xylobiose ⇌ 2 D-Xylose  (cytosol)
   Genes: WP_078431904.1 or WP_078434863.1

5. Xylanase (endo-acting) (extracellular)
   H2O + Xylan (12 backbone units, 3 glcur side chain) → Xylan (4 backbone units, 1 glcur side chain) + Xylan (8 backbone units, 2 glcur side chain)  (extracellular space)
   Genes: WP_078435373.1

6. Xylanase (endo-acting) (extracellular)
   H2O + Xylan (8 backbone units, 2 glcur side chain) → 2 Xylan (4 backbone units, 1 glcur side chain)  (extracellular space)
   Genes: WP_078435373.1

Subsystem: Xylan Metabolism